Starch and sucrose metabolism - Francisella tularensis subsp. novicida U112
KEGG pathway ftn00500
Organism: Francisella tularensis subsp. novicida U112 (Prokaryotes > Bacteria > other Gammaproteobacteria > Francisella)
The steps and any description are KEGG's general ones. This genome's genes are matched to them by orthology.
Class: Metabolism > Carbohydrate metabolism

[Glycogen biosynthesis, glucose-1P => glycogen/starch (module M00854, complete in this genome)]
Step 1: D-Glucose 1-phosphate => UDP-glucose. UTP + D-Glucose 1-phosphate <=> Diphosphate + UDP-glucose (R00289, EC 2.7.7.9). Catalysed by UTP--glucose-1-phosphate uridylyltransferase: galU (FTN_0729).
Step 2: UDP-glucose => Amylose. Reaction R00292. No gene is listed for this step.
Step 3: From the substrate of step 1: D-Glucose 1-phosphate => ADP-glucose. ATP + D-Glucose 1-phosphate <=> Diphosphate + ADP-glucose (R00948, EC 2.7.7.27). Catalysed by glucose-1-phosphate adenylyltransferase: glgC (FTN_0515).
Step 4: ADP-glucose => Amylose. ADP-glucose + Amylose <=> ADP + Amylose (R02421, EC 2.4.1.21). Catalysed by starch synthase: glgA (FTN_0516).
Step 5: Amylose <=> Starch (R02110, EC 2.4.1.18). Catalysed by 1,4-alpha-glucan branching enzyme: glgB (FTN_0513).

[Glycogen degradation, glycogen => glucose-6P (module M00855, complete in this genome)]
Step 1: Starch => D-Glucose 1-phosphate. Starch + Orthophosphate <=> Amylose + D-Glucose 1-phosphate (R02111, EC 2.4.1.1). Catalysed by glycogen phosphorylase: glgP (FTN_0517); 4-alpha-glucanotransferase: malQ (FTN_0518); pullulanase: glgX (FTN_0512).
Step 2: D-Glucose 1-phosphate <=> D-Glucose 6-phosphate (R08639, EC 5.4.2.2). Catalysed by phosphoglucomutase: pgm (FTN_0514).

[Further reactions]
D-Glucose => D-Glucose 6-phosphate. ATP + D-Glucose <=> ADP + D-Glucose 6-phosphate (R00299, EC 2.7.1.2). Catalysed by glucokinase: glk (FTN_0462); glucokinase: FTN_0617, FTN_0618, FTN_0810.
alpha,alpha-Trehalose => D-Glucose. alpha,alpha-Trehalose + H2O <=> 2 D-Glucose (R00010, EC 3.2.1.28). Catalysed by alpha,alpha-trehalase: treA (FTN_1328).
D-Glucose 6-phosphate <=> D-Fructose 6-phosphate (R00771, EC 5.3.1.9). Catalysed by glucose-6-phosphate isomerase: pgi (FTN_0663).
Maltose => D-Glucose + Amylose. Amylose + n D-Glucose <=> n Maltose (R05196, EC 2.4.1.25). Catalysed by 4-alpha-glucanotransferase: malQ.
Sucrose => D-Glucose + D-Fructose. Sucrose + H2O <=> D-Fructose + D-Glucose (R00801, EC 3.2.1.26). Catalysed by beta-fructofuranosidase: FTN_0058.
D-Fructose => D-Fructose 6-phosphate. ATP + D-Fructose <=> ADP + D-Fructose 6-phosphate (R00760, EC 2.7.1.4). Catalysed by fructokinase: cscK (FTN_0646).
Sucrose 6-phosphate => D-Fructose + D-Glucose 6-phosphate. Sucrose 6-phosphate + H2O <=> D-Fructose + D-Glucose 6-phosphate (R03921, EC 3.2.1.26). Catalysed by beta-fructofuranosidase: FTN_0058.

[Modules complete in this genome]
Glycogen degradation, glycogen => glucose-6P (M00855)
Glycogen biosynthesis, glucose-1P => glycogen/starch (M00854)
